EMBL GEMs Nitrosospira briensis Nsp8: Pyruvate metabolism
Organism: Nitrosospira briensis Nsp8
7 reactions and 7 genes.
The model file names no subsystems; reactions are grouped by the subsystem or pathway that their identifiers have in BiGG, VMH, KEGG or MetaCyc, so a group may be only a fragment of its pathway.

1. Acetate kinase (ACKr), EC 2.7.2.15
   Acetate + ATP <=> Acetyl phosphate + ADP  (cytosol)
   Genes: WP_074793662.1

2. Acetyl-CoA synthetase (ACS), EC 6.2.1.1
   Acetate + ATP + CoA => Acetyl-CoA + AMP + Diphosphate  (cytosol)
   Genes: WP_074797568.1

3. Aldose reductase (acetol) (ALR3)
   Acetol + H+ + NADPH => (S)-Propane-1,2-diol + NADP+  (cytosol)

4. D-lactate dehydrogenase (LDH_D), EC 1.1.1.28
   D-Lactate + NAD+ <=> H+ + NADH + Pyruvate  (cytosol)
   Genes: WP_074794911.1

5. Pyruvate Oxidase (2) (POX2)
   H+ + H2O + 1.5 O2 + Phosphate + Pyruvate => Acetyl phosphate + CO2 + 2 Hydrogen peroxide  (cytosol)
   Genes: WP_074794690.1

6. Alcohol dehydrogenase  reverse rxn  acetaldehyde   ethanol (ALCD2ir), EC 1.1.1.71
   Acetaldehyde + H+ + NADH => Ethanol + NAD+  (cytosol)
   Genes: WP_074797483.1

7. Alcohol dehydrogenase (ethanol) (ALCD2x), EC 1.1.1.71
   Ethanol + NAD+ <=> Acetaldehyde + H+ + NADH  (cytosol)
   Genes: WP_074795021.1 or WP_074797308.1 or WP_074797483.1